Organism: Pseudorhodoplanes sinuspersici. Proteins placed by automatic annotation (unreviewed entries).

Member: D-alanine--D-alanine ligase (EC 6.3.2.4). Genes: ddl (CAK95_01770, A0A1W6ZL15)
  2 D-alanine + ATP = D-alanyl-D-alanine + ADP + phosphate + H(+) [RHEA:11224]
Member: UDP-N-acetylmuramate dehydrogenase (EC 1.3.1.98). Genes: murB (CAK95_01780, A0A1W6ZL28)
  UDP-N-acetyl-alpha-D-muramate + NADP(+) = UDP-N-acetyl-3-O-(1-carboxyvinyl)-alpha-D-glucosamine + NADPH + H(+) [RHEA:12248]
Member: glutamate racemase (EC 5.1.1.3). Genes: murI (CAK95_26415, A0A1W6ZY74)
  L-glutamate = D-glutamate [RHEA:12813]
Member: UDP-N-acetylmuramoyl-L-alanine--D-glutamate ligase (EC 6.3.2.9). Genes: murD (CAK95_14490, A0A1W6ZS03)
  UDP-N-acetyl-alpha-D-muramoyl-L-alanine + D-glutamate + ATP = UDP-N-acetyl-alpha-D-muramoyl-L-alanyl-D-glutamate + ADP + phosphate + H(+) [RHEA:16429]
Member: UDP-N-acetylglucosamine 1-carboxyvinyltransferase (EC 2.5.1.7). Genes: murA (CAK95_00760, A0A1W6ZKX1), murA (CAK95_05310, A0A1W6ZMR4)
  phosphoenolpyruvate + UDP-N-acetyl-alpha-D-glucosamine = UDP-N-acetyl-3-O-(1-carboxyvinyl)-alpha-D-glucosamine + phosphate [RHEA:18681]
Member: UDP-N-acetylmuramate--L-alanine ligase (EC 6.3.2.8). Genes: murC (CAK95_01785, A0A1W6ZKK0)
  UDP-N-acetyl-alpha-D-muramate + L-alanine + ATP = UDP-N-acetyl-alpha-D-muramoyl-L-alanine + ADP + phosphate + H(+) [RHEA:23372]
Member: UDP-N-acetylmuramoyl-L-alanyl-D-glutamate--2,6-diaminopimelate ligase (EC 6.3.2.13). Genes: murE (CAK95_14470, A0A1W6ZS83)
  UDP-N-acetyl-alpha-D-muramoyl-L-alanyl-D-glutamate + meso-2,6-diaminopimelate + ATP = UDP-N-acetyl-alpha-D-muramoyl-L-alanyl-gamma-D-glutamyl-meso-2,6-diaminopimelate + ADP + phosphate + H(+) [RHEA:23676]
Member: peptidoglycan glycosyltransferase (EC 2.4.99.28). Genes: CAK95_18875 (A0A1W6ZUD0), CAK95_24215 (A0A1W6ZX12), CAK95_25025 (A0A1W6ZX71), CAK95_06290 (A0A1W6ZZP4), mtgA (CAK95_10290, A0A1W6ZZR2)
  [GlcNAc-(1->4)-Mur2Ac(oyl-L-Ala-gamma-D-Glu-L-Lys-D-Ala-D-Ala)](n)-di-trans,octa-cis-undecaprenyl diphosphate + beta-D-GlcNAc-(1->4)-Mur2Ac(oyl-L-Ala-gamma-D-Glu-L-Lys-D-Ala-D-Ala)-di-trans,octa-cis-undecaprenyl diphosphate = [GlcNAc-(1->4)-Mur2Ac(oyl-L-Ala-gamma-D-Glu-L-Lys-D-Ala-D-Ala)](n+1)-di-trans,octa-cis-undecaprenyl diphosphate + di-trans,octa-cis-undecaprenyl diphosphate + H(+) [RHEA:23708]
Member: UDP-N-acetylmuramoyl-tripeptide--D-alanyl-D-alanine ligase (EC 6.3.2.10). Genes: murF (CAK95_14475, A0A1W6ZRY0)
  D-alanyl-D-alanine + UDP-N-acetyl-alpha-D-muramoyl-L-alanyl-gamma-D-glutamyl-meso-2,6-diaminopimelate + ATP = UDP-N-acetyl-alpha-D-muramoyl-L-alanyl-gamma-D-glutamyl-meso-2,6-diaminopimeloyl-D-alanyl-D-alanine + ADP + phosphate + H(+) [RHEA:28374]
Member: phospho-N-acetylmuramoyl-pentapeptide-transferase (EC 2.7.8.13). Genes: mraY (CAK95_14480, A0A1W6ZS91)
  UDP-N-acetyl-alpha-D-muramoyl-L-alanyl-gamma-D-glutamyl-meso-2,6-diaminopimeloyl-D-alanyl-D-alanine + di-trans,octa-cis-undecaprenyl phosphate = di-trans,octa-cis-undecaprenyl diphospho-N-acetyl-alpha-D-muramoyl-L-alanyl-D-glutamyl-meso-2,6-diaminopimeloyl-D-alanyl-D-alanine + UMP [RHEA:28386]
Other members. Genes: CAK95_01870 (A0A1W6ZKM2), CAK95_01680 (A0A1W6ZKQ4), CAK95_03605 (A0A1W6ZLM1), CAK95_06360 (A0A1W6ZMV6), CAK95_08450 (A0A1W6ZP73), CAK95_08175 (A0A1W6ZPM1), murJ (CAK95_09240, A0A1W6ZPT3), CAK95_15815 (A0A1W6ZSN6), CAK95_19870 (A0A1W6ZUU5), CAK95_23975 (A0A1W6ZWW8), CAK95_23295 (A0A1W6ZX33), CAK95_28420 (A0A1W6ZZ14), CAK95_04300 (A0A1W6ZZB2), CAK95_09500 (A0A1W6ZZQ0), CAK95_10460 (A0A1W6ZZW9), CAK95_13175 (A0A1W7A048), CAK95_16350 (A0A1W7A074), murJ (CAK95_17770, A0A1W7A0D3), CAK95_06930 (A0A1W7A1D4)

Pathway: peptidoglycan biosynthesis (cell wall biogenesis) in Pseudorhodoplanes sinuspersici.
